MapMan bin: Coenzyme metabolism > iron-sulfur cluster assembly machinery > plastid-to-cytosol iron-sulfur cluster transfer
Species: Acer truncatum
Database: MapMan bin assignment (PLAZA 5.0)
Identifier: 7.11.4
Parent bin: Coenzyme metabolism > iron-sulfur cluster assembly machinery
Child terms with annotated genes: Coenzyme metabolism > iron-sulfur cluster assembly machinery > plastid-to-cytosol iron-sulfur cluster transfer > transfer factor (NEET) (1)

Coenzyme metabolism > iron-sulfur cluster assembly machinery > plastid-to-cytosol iron-sulfur cluster transfer > transfer factor (NEET) (1):
Atru.chr1.612
